Alpha-ribazole biosynthesis in Ellagibacter isourolithinifaciens

Class: Nucleoside biosynthesis. Proteins placed by automatic annotation (unreviewed entries).

Sub-pathway: alpha-ribazole from 5,6-dimethylbenzimidazole
Step 1 of 2: nicotinate-nucleotide--dimethylbenzimidazole phosphoribosyltransferase (EC 2.4.2.21). Genes: F8C90_05410 (A0A6N6NLR3)
  5,6-dimethylbenzimidazole + nicotinate beta-D-ribonucleotide = alpha-ribazole 5'-phosphate + nicotinate + H(+) [RHEA:11196]
